IMP biosynthesis via de novo pathway in Bifidobacterium lemurum

Class: Purine metabolism. Proteins placed by automatic annotation (unreviewed entries).

Sub-pathway: IMP from 5-formamido-1-(5-phospho-D-ribosyl)imidazole-4-carboxamide
Step 1 of 1: IMP cyclohydrolase (EC 3.5.4.10); phosphoribosylaminoimidazolecarboxamide formyltransferase (EC 2.1.2.3). Genes: purH (BLEM_2149, A0A261FLE0)
  IMP + H2O = 5-formamido-1-(5-phospho-D-ribosyl)imidazole-4-carboxamide [RHEA:18445]
  (6R)-10-formyltetrahydrofolate + 5-amino-1-(5-phospho-beta-D-ribosyl)imidazole-4-carboxamide = 5-formamido-1-(5-phospho-D-ribosyl)imidazole-4-carboxamide + (6S)-5,6,7,8-tetrahydrofolate [RHEA:22192]

Sub-pathway: N(1)-(5-phospho-D-ribosyl)glycinamide from 5-phospho-alpha-D-ribose 1-diphosphate
Step 1 of 2: amidophosphoribosyltransferase (EC 2.4.2.14). Genes: purF (BLEM_0777, A0A261FSR9)
  5-phospho-beta-D-ribosylamine + L-glutamate + diphosphate = 5-phospho-alpha-D-ribose 1-diphosphate + L-glutamine + H2O [RHEA:14905]
Step 2 of 2: phosphoribosylamine--glycine ligase (EC 6.3.4.13). Genes: purD (BLEM_0775, A0A261FSU9)
  5-phospho-beta-D-ribosylamine + glycine + ATP = N(1)-(5-phospho-beta-D-ribosyl)glycinamide + ADP + phosphate + H(+) [RHEA:17453]

Sub-pathway: N(2)-formyl-N(1)-(5-phospho-D-ribosyl)glycinamide from N(1)-(5-phospho-D-ribosyl)glycinamide (formate route)
Step 1 of 1: phosphoribosylglycinamide formyltransferase 2 (EC 6.3.1.21). Genes: purT (BLEM_0795, A0A261FSX1)
  N(1)-(5-phospho-beta-D-ribosyl)glycinamide + formate + ATP = N(2)-formyl-N(1)-(5-phospho-beta-D-ribosyl)glycinamide + ADP + phosphate + H(+) [RHEA:24829]

Sub-pathway: 5-amino-1-(5-phospho-D-ribosyl)imidazole from N(2)-formyl-N(1)-(5-phospho-D-ribosyl)glycinamide
Step 2 of 2: phosphoribosylformylglycinamidine cyclo-ligase (EC 6.3.3.1). Genes: purM (BLEM_0776, A0A261FSP7)
  2-formamido-N(1)-(5-O-phospho-beta-D-ribosyl)acetamidine + ATP = 5-amino-1-(5-phospho-beta-D-ribosyl)imidazole + ADP + phosphate + H(+) [RHEA:23032]

Sub-pathway: 5-amino-1-(5-phospho-D-ribosyl)imidazole-4-carboxylate from 5-amino-1-(5-phospho-D-ribosyl)imidazole (N5-CAIR route)
Step 1 of 2: 5-(carboxyamino)imidazole ribonucleotide synthase (EC 6.3.4.18). Genes: purK (BLEM_0768, A0A261FSR2)
  5-amino-1-(5-phospho-beta-D-ribosyl)imidazole + hydrogencarbonate + ATP = 5-carboxyamino-1-(5-phospho-D-ribosyl)imidazole + ADP + phosphate + 2 H(+) [RHEA:19317]
Step 2 of 2: 5-(carboxyamino)imidazole ribonucleotide mutase (EC 5.4.99.18). Genes: purE (BLEM_0767, A0A261FSR1)
  5-carboxyamino-1-(5-phospho-D-ribosyl)imidazole + H(+) = 5-amino-1-(5-phospho-D-ribosyl)imidazole-4-carboxylate [RHEA:13193]

Sub-pathway: 5-amino-1-(5-phospho-D-ribosyl)imidazole-4-carboxamide from 5-amino-1-(5-phospho-D-ribosyl)imidazole-4-carboxylate
Step 1 of 2: phosphoribosylaminoimidazolesuccinocarboxamide synthase (EC 6.3.2.6). Genes: purC (BLEM_0784, A0A261FT26)
  5-amino-1-(5-phospho-D-ribosyl)imidazole-4-carboxylate + L-aspartate + ATP = (2S)-2-[5-amino-1-(5-phospho-beta-D-ribosyl)imidazole-4-carboxamido]succinate + ADP + phosphate + 2 H(+) [RHEA:22628]

Not placed at a step:
Other members. Genes: purF (A0A0B5H129)
